Alanine, aspartate and glutamate metabolism in Aedes aegypti
Subsystem of Path2Models BMID000000141967, a genome-scale metabolic model of Aedes aegypti. It holds 29 reactions and 30 genes.
The model assigns no subsystems; reactions are grouped by the KEGG pathway of their KEGG reaction, so a group may be only a fragment of its pathway. Arrows are two-way because the pipeline did not curate directions.

1. 5-phosphoribosylamine:diphosphate phospho-alpha-D-ribosyltransferase (glutamate-amidating) (MNXR55597_i), EC 2.4.2.14
   H2O + L-glutamine zwitterion + 5-phosphoribosyl diphosphate <-> diphosphate(3-) + 5-phosphonato-D-ribosylaminium(1-) + L-glutamate  (intracellular)
   Genes: AaeL_AAEL003581

2. hydrogen-carbonate:L-glutamine amido-ligase (ADP-forming, carbamate-phosphorylating) (MNXR33037_i), EC 6.3.5.5
   H2O + 2 ATP + L-glutamine zwitterion + bicarbonate <-> 2 H(+) + carbamoyl phosphate(2-) + 2 ADP + L-glutamate + phosphate  (intracellular)
   Genes: AaeL_AAEL009490

3. carbamoyl-phosphate:L-aspartate carbamoyltransferase (MNXR856_i), EC 2.1.3.2
   H(+) + N-carbamoyl-L-aspartate(2-) + phosphate <-> carbamoyl phosphate(2-) + L-aspartate(1-)  (intracellular)
   Genes: AaeL_AAEL009490

4. IMP:L-aspartate ligase (GDP-forming) (MNXR54990_i), EC 6.3.4.4
   H(+) + IMP(2-) + L-aspartate(1-) + GTP <-> 2 H(+) + GDP(2-) + N(6)-(1,2-dicarboxylatoethyl)-AMP(4-) + phosphate  (intracellular)
   Genes: AaeL_AAEL003161

5. L-aspartate:L-glutamine amido-ligase (AMP-forming) (MNXR33036_i), EC 6.3.5.4
   H2O + ATP + L-glutamine zwitterion + L-aspartate(1-) <-> H(+) + diphosphate(3-) + AMP + L-asparagine zwitterion + L-glutamate  (intracellular)
   Genes: AaeL_AAEL007557 or AaeL_AAEL015631

6. L-aspartate:ammonia ligase (AMP-forming) (MNXR844_i), EC 6.3.1.1, 6.3.5.4
   H(+) + diphosphate(3-) + AMP + L-asparagine zwitterion <-> NH4(+) + ATP + L-aspartate(1-)  (intracellular)
   Genes: AaeL_AAEL007557 or AaeL_AAEL015631

7. L-Aspartate:2-oxoglutarate aminotransferase (MNXR32641_i), EC 2.6.1.1
   oxaloacetate + L-glutamate <-> 2-oxoglutarate + L-aspartate(1-)  (intracellular)
   Genes: AaeL_AAEL002399 or AaeL_AAEL012579

8. L-Alanine:2-oxoglutarate aminotransferase (MNXR32635_i), EC 2.6.1.2
   pyruvate + L-glutamate <-> 2-oxoglutarate + L-alanine zwitterion  (intracellular)
   Genes: AaeL_AAEL009872 or AaeL_AAEL009875 or AaeL_AAEL000640 or AaeL_AAEL003508 or AaeL_AAEL010480

9. L-Glutamate:NADP+ oxidoreductase (transaminating) (MNXR31609_i), EC 1.4.1.13
   H(+) + 2-oxoglutarate + L-glutamine zwitterion + NADPH <-> NADP(+) + 2 L-glutamate  (intracellular)
   Genes: AaeL_AAEL014768 or AaeL_AAEL003757 or AaeL_AAEL010464

10. L-glutamate:NAD+ oxidoreductase (transaminating) (MNXR31608_i), EC 1.4.1.14
   H(+) + NADH(2-) + 2-oxoglutarate + L-glutamine zwitterion <-> NAD(+) + 2 L-glutamate  (intracellular)
   Genes: AaeL_AAEL014768 or AaeL_AAEL003757 or AaeL_AAEL010464

11. L-glutamate:NAD+ oxidoreductase (deaminating) (MNXR32818_i), EC 1.4.1.2, 1.4.1.3, 1.4.1.4
   H2O + NAD(+) + L-glutamate <-> H(+) + NADH(2-) + NH4(+) + 2-oxoglutarate  (intracellular)
   Genes: AaeL_AAEL003757 or AaeL_AAEL010464 or AaeL_AAEL014768

12. L-Glutamate:NADP+ oxidoreductase (deaminating) (MNXR33333_i), EC 1.4.1.13, 1.4.1.2, 1.4.1.3, 1.4.1.4
   H2O + NADP(+) + L-glutamate <-> H(+) + NH4(+) + 2-oxoglutarate + NADPH  (intracellular)
   Genes: AaeL_AAEL003757 or AaeL_AAEL010464 or AaeL_AAEL014768

13. 4-aminobutanoate:2-oxoglutarate aminotransferase (MNXR30569_i), EC 2.6.1.19
   4-oxobutanoate + L-glutamate <-> 4-aminobutanoate + 2-oxoglutarate  (intracellular)
   Genes: AaeL_AAEL012609

14. L-glutamate 1-carboxy-lyase (4-aminobutanoate-forming) (MNXR31600_i), EC 4.1.1.15, 4.1.1.19
   H(+) + L-glutamate <-> CO(2) + 4-aminobutanoate  (intracellular)
   Genes: AaeL_AAEL007542 or AaeL_AAEL011981

15. 4-aminobutyrate transaminase (pyruvate dependent) (MNXR22781_i), EC 2.6.1.-, 2.6.1.96
   4-oxobutanoate + L-alanine zwitterion <-> 4-aminobutanoate + pyruvate  (intracellular)
   Genes: AaeL_AAEL012609

16. L-Alanine:glyoxylate aminotransferase (MNXR574_i), EC 2.6.1.44
   pyruvate + glycine <-> L-alanine zwitterion + glyoxylate  (intracellular)
   Genes: AaeL_AAEL000640 or AaeL_AAEL003508 or AaeL_AAEL010480 or AaeL_AAEL009872 or AaeL_AAEL009875

17. L-Alanine:NAD+ oxidoreductase (deaminating) (MNXR621_i), EC 1.4.1.1
   H2O + L-alanine zwitterion + NAD(+) <-> H(+) + NADH(2-) + NH4(+) + pyruvate  (intracellular)
   Genes: AaeL_AAEL000640 or AaeL_AAEL003508 or AaeL_AAEL009872 or AaeL_AAEL009875 or AaeL_AAEL010480

18. (S)-1-pyrroline-5-carboxylate:NAD+ oxidoreductase (MNXR32068_i), EC 1.5.1.-, 1.5.1.12
   2 H2O + (S)-1-pyrroline-5-carboxylate + NAD(+) <-> H(+) + NADH(2-) + L-glutamate  (intracellular)
   Genes: AaeL_AAEL005422

19. L-Glutamate:ammonia ligase (ADP-forming) (MNXR32767_i), EC 6.3.1.2
   H(+) + L-glutamine zwitterion + ADP + phosphate <-> NH4(+) + ATP + L-glutamate  (intracellular)
   Genes: AaeL_AAEL001887 or AaeL_AAEL013458 or AaeL_AAEL008559

20. L-Glutamine amidohydrolase (MNXR32746_i), EC 1.4.1.13, 1.4.7.1, 3.5.1.2, 3.5.1.38, 4.3.3.6, 6.3.5.4, 6.3.5.5
   H2O + L-glutamine zwitterion <-> NH4(+) + L-glutamate  (intracellular)
   Genes: AaeL_AAEL008559 or AaeL_AAEL001887 or AaeL_AAEL013458

21. (S)-1-pyrroline-5-carboxylate:NADP+ oxidoreductase (MNXR32829_i), EC 1.5.1.12
   2 H2O + (S)-1-pyrroline-5-carboxylate + NADP(+) <-> H(+) + NADPH + L-glutamate  (intracellular)
   Genes: AaeL_AAEL005422

22. L-glutamine:D-fructose-6-phosphate isomerase (deaminating) (MNXR37162_i), EC 2.6.1.16
   L-glutamine zwitterion + beta-D-fructofuranose 6-phosphate(2-) <-> 2-ammonio-2-deoxy-D-glucopyranose 6-phosphate(1-) + L-glutamate  (intracellular)
   Genes: AaeL_AAEL009510 or AaeL_AAEL013877

23. 2-oxosuccinamate amidohydrolase (MNXR5695_i), EC 3.5.1.-, 3.5.1.3
   H2O + 2-oxosuccinamate <-> NH4(+) + oxaloacetate  (intracellular)
   Genes: AaeL_AAEL000111 or AaeL_AAEL000143

24. D-Aspartate:oxygen oxidoreductase (deaminating) (MNXR1438_i), EC 1.4.3.1, 1.4.3.15
   H2O + dioxygen + D-aspartate(1-) <-> NH4(+) + hydrogen peroxide + oxaloacetate  (intracellular)
   Genes: AaeL_AAEL008512 or AaeL_AAEL012674

25. 2-oxoglutaramate amidohydrolase (MNXR5476_i), EC 3.5.1.-, 3.5.1.111, 3.5.1.3, 3.5.1.36
   H2O + 2-oxoglutaramate <-> NH4(+) + 2-oxoglutarate  (intracellular)
   Genes: AaeL_AAEL000111 or AaeL_AAEL000143

26. L-Asparagine amidohydrolase (MNXR842_i), EC 3.5.1.1, 3.5.1.38, 3.5.5.4
   NH4(+) + L-aspartate(1-) <-> L-asparagine zwitterion + H2O  (intracellular)
   Genes: AaeL_AAEL007557 or AaeL_AAEL015631

27. L-alanine:oxaloacetate aminotransferase (MNXR14595_i), EC 2.6.1.12
   pyruvate + L-aspartate(1-) <-> L-alanine zwitterion + oxaloacetate  (intracellular)
   Genes: AaeL_AAEL000640 or AaeL_AAEL003508 or AaeL_AAEL009872 or AaeL_AAEL009875 or AaeL_AAEL010480

28. L-Citrulline:L-aspartate ligase (AMP-forming) (MNXR783_i), EC 6.3.4.5
   H(+) + diphosphate(3-) + AMP + (N(omega)-L-arginino)succinate(1-) <-> L-citrulline zwitterion + ATP + L-aspartate(1-)  (intracellular)
   Genes: AaeL_AAEL004701

29. 2-(Nomega-L-arginino)succinate arginine-lyase (fumarate-forming) (MNXR782_i), EC 4.3.2.1
   L-argininium(1+) + fumarate(2-) <-> (N(omega)-L-arginino)succinate(1-)  (intracellular)
   Genes: AaeL_AAEL003345

Genes: AaeL_AAEL003581, AaeL_AAEL003161, AaeL_AAEL009490, AaeL_AAEL000111, AaeL_AAEL000143, AaeL_AAEL007557, AaeL_AAEL015631, AaeL_AAEL002399, AaeL_AAEL012579, AaeL_AAEL008512, AaeL_AAEL012674, AaeL_AAEL004701, AaeL_AAEL003345, AaeL_AAEL000640, AaeL_AAEL003508, AaeL_AAEL010480, AaeL_AAEL009872, AaeL_AAEL009875, AaeL_AAEL014768, AaeL_AAEL003757, AaeL_AAEL010464, AaeL_AAEL012609, AaeL_AAEL007542, AaeL_AAEL011981, AaeL_AAEL001887, AaeL_AAEL013458, AaeL_AAEL008559, AaeL_AAEL005422, AaeL_AAEL009510, AaeL_AAEL013877